Estrogen metabolism in Oreochromis niloticus
Subsystem of 8128 (GEMsforTrophicLevels), a genome-scale metabolic model of Oreochromis niloticus. It holds 66 reactions and 64 genes.

1. Unspecific Monooxygenase (HMR_2029), EC 1.14.14.1
   2 H+ + O2 + testosterone -> 19-hydroxytestosterone + H2O  (cytosol)
   Genes: cyp19a1a or ENSONIG00000001039 or LOC100703674 or LOC100711688 or LOC100711960 or LOC100712228 or ENSONIG00000003231 or LOC100700506 or cyp19a1b or ENSONIG00000016189 or cyp2u1 or ENSONIG00000034059 or cyp1b1 or LOC109196802 or LOC100702245 or LOC100700772 or LOC100712495 or cyp1a

2. HMR_2030, EC 1.14.14.1
   19-hydroxytestosterone + 2 H+ + O2 -> 19-oxo-testosterone + 2 H2O  (cytosol)
   Genes: cyp19a1a or ENSONIG00000001039 or LOC100703674 or LOC100711688 or LOC100711960 or LOC100712228 or ENSONIG00000003231 or LOC100700506 or cyp19a1b or ENSONIG00000016189 or cyp2u1 or ENSONIG00000034059 or cyp1b1 or LOC109196802 or LOC100702245 or LOC100700772 or LOC100712495 or cyp1a

3. HMR_2031, EC 1.14.14.1
   19-oxo-testosterone + NADPH + O2 -> estradiol-17beta + formate + H2O + NADP+  (cytosol)
   Genes: cyp19a1a or ENSONIG00000001039 or LOC100703674 or LOC100711688 or LOC100711960 or LOC100712228 or ENSONIG00000003231 or LOC100700506 or cyp19a1b or ENSONIG00000016189 or cyp2u1 or ENSONIG00000034059 or cyp1b1 or LOC109196802 or LOC100702245 or LOC100700772 or LOC100712495 or cyp1a

4. HMR_2042, EC 1.14.14.1
   estradiol-17beta + H+ + NADPH + O2 -> 2-hydroxyestradiol-17beta + H2O + NADP+  (cytosol)
   Genes: cyp19a1a or ENSONIG00000001039 or LOC100703674 or LOC100711688 or LOC100711960 or LOC100712228 or ENSONIG00000003231 or LOC100700506 or cyp19a1b or ENSONIG00000016189 or cyp2u1 or ENSONIG00000034059 or cyp1b1 or LOC109196802 or LOC100702245 or LOC100700772 or LOC100712495 or cyp1a
   Evidence: PMID 9380738

5. HMR_2044, EC 2.1.1.6
   2-hydroxy-3-methoxy-17beta-estradiol + H+ + SAH <-> 2-hydroxyestradiol-17beta + SAM  (cytosol)
   Genes: LOC100712087 or tomt or LOC100711558 or lrrc51
   Evidence: PMID 9380738, 11559542

6. HMR_2045, EC 2.1.1.6
   2-hydroxyestradiol-17beta + SAM <-> 2-methoxyestradiol-17beta + H+ + SAH  (cytosol)
   Genes: LOC100712087 or tomt or LOC100711558 or lrrc51
   Evidence: PMID 11559542

7. HMR_2099, EC 1.11.1.7, 1.11.1.8, 1.11.2.2
   17beta-estradiol-2,3-semiquinone + 2 H2O <-> 2-hydroxyestradiol-17beta + H+ + H2O2  (cytosol)
   Genes: mpx or LOC100701938 or epx or tpo or LOC100706151

8. HMR_2046, EC 1.14.13.67
   estradiol-17beta + H+ + NADPH + O2 -> 4-hydroxy-17beta-estradiol + H2O + NADP+  (cytosol)
   Genes: ENSONIG00000001039 or LOC100703674 or ENSONIG00000003231 or LOC100700506 or ENSONIG00000034059 or LOC100702245 or LOC100700772
   Evidence: PMID 1449532, 9380738

9. HMR_2048, EC 2.1.1.6
   4-hydroxy-17beta-estradiol + SAM <-> 4-methoxy-17beta-estradiol + H+ + SAH  (cytosol)
   Genes: LOC100712087 or tomt or LOC100711558 or lrrc51
   Evidence: PMID 9380738, 11559542

10. Peroxidase (HMR_2088), EC 1.11.1.7, 1.11.1.8, 1.11.2.2
   17beta-estradiol-3,4-semiquinone + 2 H2O <-> 4-hydroxy-17beta-estradiol + H2O2  (cytosol)
   Genes: mpx or LOC100701938 or epx or tpo or LOC100706151

11. HMR_2032, EC 1.14.14.1
   4-androstene-3,17-dione + 2 H+ + O2 -> 19-hydroxyandrostenedione + H2O  (cytosol)
   Genes: cyp19a1a or ENSONIG00000001039 or LOC100703674 or LOC100711688 or LOC100711960 or LOC100712228 or ENSONIG00000003231 or LOC100700506 or cyp19a1b or ENSONIG00000016189 or cyp2u1 or ENSONIG00000034059 or cyp1b1 or LOC109196802 or LOC100702245 or LOC100700772 or LOC100712495 or cyp1a

12. HMR_2033, EC 1.14.14.1
   19-hydroxyandrostenedione + 2 H+ + O2 -> 19-oxoandrostenedione + 2 H2O  (cytosol)
   Genes: cyp19a1a or ENSONIG00000001039 or LOC100703674 or LOC100711688 or LOC100711960 or LOC100712228 or ENSONIG00000003231 or LOC100700506 or cyp19a1b or ENSONIG00000016189 or cyp2u1 or ENSONIG00000034059 or cyp1b1 or LOC109196802 or LOC100702245 or LOC100700772 or LOC100712495 or cyp1a

13. HMR_2034, EC 1.14.14.1
   19-oxoandrostenedione + NADPH + O2 -> estrone + formate + H2O + NADP+  (cytosol)
   Genes: cyp19a1a or ENSONIG00000001039 or LOC100703674 or LOC100711688 or LOC100711960 or LOC100712228 or ENSONIG00000003231 or LOC100700506 or cyp19a1b or ENSONIG00000016189 or cyp2u1 or ENSONIG00000034059 or cyp1b1 or LOC109196802 or LOC100702245 or LOC100700772 or LOC100712495 or cyp1a

14. HMR_2036, EC 1.1.1.62
   estrone + H+ + NADPH -> estradiol-17beta + NADP+  (cytosol)
   Genes: hsd17b1 or hsd17b7 or hsd17b12a or LOC100708654 or hsd17b8 or hsd17b12b
   Evidence: PMID 19027824

15. HMR_2037, EC 2.8.2.4
   estrone + PAPS -> estrone 3-sulfate + H+ + PAP  (cytosol)
   Genes: sult5a1 or ENSONIG00000007254 or LOC109194326 or LOC109194237 or LOC100689712 or LOC109194288 or LOC100706428 or ENSONIG00000039142 or LOC100694390 or ENSONIG00000039747 or LOC100694119

16. HMR_2038, EC 3.1.6.1, 3.1.6.2
   estrone 3-sulfate + H2O -> estrone + H+ + sulfate  (cytosol)
   Genes: sts or arsh or gnsb or sulf2a or LOC100699661

17. HMR_2049, EC 1.14.13.67
   estrone + H+ + NADPH + O2 -> 4-hydroxyestrone + H2O + NADP+  (cytosol)
   Genes: ENSONIG00000001039 or LOC100703674 or ENSONIG00000003231 or LOC100700506 or ENSONIG00000034059 or LOC100702245 or LOC100700772
   Evidence: PMID 9380738, 1449532

18. HMR_2052, EC 2.1.1.6
   4-hydroxyestrone + SAM <-> 4-methoxyestrone + H+ + SAH  (cytosol)
   Genes: LOC100712087 or tomt or LOC100711558 or lrrc51
   Evidence: PMID 9380738, 11559542

19. HMR_2076, EC 1.11.1.7, 1.11.1.8, 1.11.2.2
   4-hydroxyestrone + H+ + H2O2 <-> estrone-3,4-semiquinone + 2 H2O  (cytosol)
   Genes: mpx or LOC100701938 or epx or tpo or LOC100706151

20. HMR_2079
   estrone-3,4-semiquinone + O2 -> estrone-3,4-quinone + H+ + O2-  (cytosol)
   Evidence: PMID 9380738

21. HMR_2083, EC 2.5.1.18
   4-hydroxyestrone-2-S-glutathione <-> estrone-3,4-quinone + GSH  (cytosol)
   Genes: ENSONIG00000000390 or gstt2 or LOC100689761 or LOC100700109 or ENSONIG00000008424 or mgst2 or LOC100709083 or LOC100699992 or ENSONIG00000017770 or mgst3a or gstz1 or ENSONIG00000029640 or LOC100534425 or ENSONIG00000040342 or ENSONIG00000041178
   Evidence: PMID 9380738, 12119004

22. HMR_2068, EC 2.5.1.18
   2-hydroxyestrone-1-S-glutathione <-> estrone-2,3-quinone + GSH  (cytosol)
   Genes: ENSONIG00000000390 or gstt2 or LOC100689761 or LOC100700109 or ENSONIG00000008424 or mgst2 or LOC100709083 or LOC100699992 or ENSONIG00000017770 or mgst3a or gstz1 or ENSONIG00000029640 or LOC100534425 or ENSONIG00000040342 or ENSONIG00000041178
   Evidence: PMID 9380738, 12119004

23. HMR_2072, EC 2.5.1.18
   2-hydroxyestrone-4-S-glutathione <-> estrone-2,3-quinone + GSH  (cytosol)
   Genes: ENSONIG00000000390 or gstt2 or LOC100689761 or LOC100700109 or ENSONIG00000008424 or mgst2 or LOC100709083 or LOC100699992 or ENSONIG00000017770 or mgst3a or gstz1 or ENSONIG00000029640 or LOC100534425 or ENSONIG00000040342 or ENSONIG00000041178
   Evidence: PMID 9380738

24. HMR_2095, EC 2.5.1.18
   17beta-estradiol-3,4-quinone + GSH <-> 4-hydroxy-17beta-estradiol-2-S-glutathione  (cytosol)
   Genes: ENSONIG00000000390 or gstt2 or LOC100689761 or LOC100700109 or ENSONIG00000008424 or mgst2 or LOC100709083 or LOC100699992 or ENSONIG00000017770 or mgst3a or gstz1 or ENSONIG00000029640 or LOC100534425 or ENSONIG00000040342 or ENSONIG00000041178
   Evidence: PMID 12119004, 9380738

25. HMR_2106, EC 2.5.1.18
   17beta-estradiol-2,3-quinone + GSH <-> 2-hydroxy-17beta-estradiol-4-S-glutathione  (cytosol)
   Genes: ENSONIG00000000390 or gstt2 or LOC100689761 or LOC100700109 or ENSONIG00000008424 or mgst2 or LOC100709083 or LOC100699992 or ENSONIG00000017770 or mgst3a or gstz1 or ENSONIG00000029640 or LOC100534425 or ENSONIG00000040342 or ENSONIG00000041178
   Evidence: PMID 9705753

26. HMR_2110, EC 2.5.1.18
   17beta-estradiol-2,3-quinone + GSH <-> 2-hydroxy-17beta-estradiol-1-S-glutathione  (cytosol)
   Genes: ENSONIG00000000390 or gstt2 or LOC100689761 or LOC100700109 or ENSONIG00000008424 or mgst2 or LOC100709083 or LOC100699992 or ENSONIG00000017770 or mgst3a or gstz1 or ENSONIG00000029640 or LOC100534425 or ENSONIG00000040342 or ENSONIG00000041178
   Evidence: PMID 9380738

27. HMR_2053, EC 1.14.14.1
   estrone + H+ + NADPH + O2 -> 16alpha-hydroxyestrone + H2O + NADP+  (cytosol)
   Genes: cyp19a1a or ENSONIG00000001039 or LOC100703674 or LOC100711688 or LOC100711960 or LOC100712228 or ENSONIG00000003231 or LOC100700506 or cyp19a1b or ENSONIG00000016189 or cyp2u1 or ENSONIG00000034059 or cyp1b1 or LOC109196802 or LOC100702245 or LOC100700772 or LOC100712495 or cyp1a
   Evidence: PMID 12038704, 10337002

28. HMR_2055, EC 1.14.13.67
   estrone + H+ + NADPH + O2 -> 2-hydroxyestrone + H2O + NADP+  (cytosol)
   Genes: ENSONIG00000001039 or LOC100703674 or ENSONIG00000003231 or LOC100700506 or ENSONIG00000034059 or LOC100702245 or LOC100700772
   Evidence: PMID 9380738, 1449532

29. HMR_2058, EC 2.1.1.6
   2-hydroxyestrone + SAM <-> 2-methoxyestrone + H+ + SAH  (cytosol)
   Genes: LOC100712087 or tomt or LOC100711558 or lrrc51
   Evidence: PMID 11559542, 9380738

30. HMR_2060, EC 2.1.1.6
   2-hydroxy-3-methoxyestrone + H+ + SAH <-> 2-hydroxyestrone + SAM  (cytosol)
   Genes: LOC100712087 or tomt or LOC100711558 or lrrc51
   Evidence: PMID 9380738, 11559542

31. HMR_2061, EC 1.11.1.7, 1.11.1.8, 1.11.2.2
   2-hydroxyestrone + H+ + H2O2 <-> estrone-2,3-semiquinone + 2 H2O  (cytosol)
   Genes: mpx or LOC100701938 or epx or tpo or LOC100706151

32. HMR_2064
   estrone-2,3-semiquinone + O2 -> estrone-2,3-quinone + H+ + O2-  (cytosol)
   Evidence: PMID 9380738

33. HMR_2043, EC 1.14.14.1
   estradiol-17beta + H+ + NADPH + O2 -> 2-hydroxyestradiol-17beta + H2O + NADP+  (endoplasmic reticulum)
   Genes: cyp19a1a or ENSONIG00000001039 or LOC100703674 or LOC100711688 or LOC100711960 or LOC100712228 or ENSONIG00000003231 or LOC100700506 or cyp19a1b or ENSONIG00000016189 or cyp2u1 or ENSONIG00000034059 or cyp1b1 or LOC109196802 or LOC100702245 or LOC100700772 or LOC100712495 or cyp1a
   Evidence: PMID 9380738

34. HMR_2047, EC 1.14.13.67
   estradiol-17beta + H+ + NADPH + O2 -> 4-hydroxy-17beta-estradiol + H2O + NADP+  (endoplasmic reticulum)
   Genes: ENSONIG00000001039 or LOC100703674 or ENSONIG00000003231 or LOC100700506 or ENSONIG00000034059 or LOC100702245 or LOC100700772
   Evidence: PMID 1449532, 9380738

35. HMR_2050, EC 1.14.13.67
   estrone + H+ + NADPH + O2 -> 4-hydroxyestrone + H2O + NADP+  (lysosome)
   Genes: ENSONIG00000001039 or LOC100703674 or ENSONIG00000003231 or LOC100700506 or ENSONIG00000034059 or LOC100702245 or LOC100700772
   Evidence: PMID 9380738, 1449532

36. HMR_2077, EC 1.11.1.7, 1.11.1.8, 1.11.2.2
   4-hydroxyestrone + H+ + H2O2 <-> estrone-3,4-semiquinone + 2 H2O  (lysosome)
   Genes: mpx or LOC100701938 or epx or tpo or LOC100706151

37. HMR_2051, EC 1.14.13.67
   estrone + H+ + NADPH + O2 -> 4-hydroxyestrone + H2O + NADP+  (endoplasmic reticulum)
   Genes: ENSONIG00000001039 or LOC100703674 or ENSONIG00000003231 or LOC100700506 or ENSONIG00000034059 or LOC100702245 or LOC100700772
   Evidence: PMID 9380738, 1449532

38. HMR_2078, EC 1.11.1.7, 1.11.1.8, 1.11.2.2
   4-hydroxyestrone + H+ + H2O2 <-> estrone-3,4-semiquinone + 2 H2O  (endoplasmic reticulum)
   Genes: mpx or LOC100701938 or epx or tpo or LOC100706151

39. HMR_2054, EC 1.14.14.1
   estrone + H+ + NADPH + O2 -> 16alpha-hydroxyestrone + H2O + NADP+  (endoplasmic reticulum)
   Genes: cyp19a1a or ENSONIG00000001039 or LOC100703674 or LOC100711688 or LOC100711960 or LOC100712228 or ENSONIG00000003231 or LOC100700506 or cyp19a1b or ENSONIG00000016189 or cyp2u1 or ENSONIG00000034059 or cyp1b1 or LOC109196802 or LOC100702245 or LOC100700772 or LOC100712495 or cyp1a
   Evidence: PMID 12038704, 10337002

40. HMR_2056, EC 1.14.13.67
   estrone + H+ + NADPH + O2 -> 2-hydroxyestrone + H2O + NADP+  (lysosome)
   Genes: ENSONIG00000001039 or LOC100703674 or ENSONIG00000003231 or LOC100700506 or ENSONIG00000034059 or LOC100702245 or LOC100700772
   Evidence: PMID 9380738, 1449532

41. HMR_2062, EC 1.11.1.7, 1.11.1.8, 1.11.2.2
   2-hydroxyestrone + H+ + H2O2 <-> estrone-2,3-semiquinone + 2 H2O  (lysosome)
   Genes: mpx or LOC100701938 or epx or tpo or LOC100706151

42. HMR_2057, EC 1.14.13.67
   estrone + H+ + NADPH + O2 -> 2-hydroxyestrone + H2O + NADP+  (endoplasmic reticulum)
   Genes: ENSONIG00000001039 or LOC100703674 or ENSONIG00000003231 or LOC100700506 or ENSONIG00000034059 or LOC100702245 or LOC100700772
   Evidence: PMID 9380738, 1449532

43. HMR_2059, EC 2.1.1.6
   2-hydroxyestrone + SAM <-> 2-methoxyestrone + H+ + SAH  (endoplasmic reticulum)
   Genes: LOC100712087 or tomt or LOC100711558 or lrrc51
   Evidence: PMID 11559542, 9380738

44. HMR_2063, EC 1.11.1.7, 1.11.1.8, 1.11.2.2
   2-hydroxyestrone + H+ + H2O2 <-> estrone-2,3-semiquinone + 2 H2O  (endoplasmic reticulum)
   Genes: mpx or LOC100701938 or epx or tpo or LOC100706151

45. HMR_2069, EC 2.5.1.18
   2-hydroxyestrone-1-S-glutathione <-> estrone-2,3-quinone + GSH  (mitochondria)
   Genes: ENSONIG00000000390 or gstt2 or LOC100689761 or LOC100700109 or ENSONIG00000008424 or mgst2 or LOC100709083 or LOC100699992 or ENSONIG00000017770 or mgst3a or gstz1 or ENSONIG00000029640 or LOC100534425 or ENSONIG00000040342 or ENSONIG00000041178
   Evidence: PMID 9380738, 12119004

46. HMR_2073, EC 2.5.1.18
   2-hydroxyestrone-4-S-glutathione <-> estrone-2,3-quinone + GSH  (mitochondria)
   Genes: ENSONIG00000000390 or gstt2 or LOC100689761 or LOC100700109 or ENSONIG00000008424 or mgst2 or LOC100709083 or LOC100699992 or ENSONIG00000017770 or mgst3a or gstz1 or ENSONIG00000029640 or LOC100534425 or ENSONIG00000040342 or ENSONIG00000041178
   Evidence: PMID 9380738

47. HMR_2084, EC 2.5.1.18
   4-hydroxyestrone-2-S-glutathione <-> estrone-3,4-quinone + GSH  (mitochondria)
   Genes: ENSONIG00000000390 or gstt2 or LOC100689761 or LOC100700109 or ENSONIG00000008424 or mgst2 or LOC100709083 or LOC100699992 or ENSONIG00000017770 or mgst3a or gstz1 or ENSONIG00000029640 or LOC100534425 or ENSONIG00000040342 or ENSONIG00000041178
   Evidence: PMID 9380738, 12119004

48. HMR_2096, EC 2.5.1.18
   17beta-estradiol-3,4-quinone + GSH <-> 4-hydroxy-17beta-estradiol-2-S-glutathione  (mitochondria)
   Genes: ENSONIG00000000390 or gstt2 or LOC100689761 or LOC100700109 or ENSONIG00000008424 or mgst2 or LOC100709083 or LOC100699992 or ENSONIG00000017770 or mgst3a or gstz1 or ENSONIG00000029640 or LOC100534425 or ENSONIG00000040342 or ENSONIG00000041178
   Evidence: PMID 12119004, 9380738

49. HMR_2107, EC 2.5.1.18
   17beta-estradiol-2,3-quinone + GSH <-> 2-hydroxy-17beta-estradiol-4-S-glutathione  (mitochondria)
   Genes: ENSONIG00000000390 or gstt2 or LOC100689761 or LOC100700109 or ENSONIG00000008424 or mgst2 or LOC100709083 or LOC100699992 or ENSONIG00000017770 or mgst3a or gstz1 or ENSONIG00000029640 or LOC100534425 or ENSONIG00000040342 or ENSONIG00000041178
   Evidence: PMID 9705753

50. HMR_2111, EC 2.5.1.18
   17beta-estradiol-2,3-quinone + GSH <-> 2-hydroxy-17beta-estradiol-1-S-glutathione  (mitochondria)
   Genes: ENSONIG00000000390 or gstt2 or LOC100689761 or LOC100700109 or ENSONIG00000008424 or mgst2 or LOC100709083 or LOC100699992 or ENSONIG00000017770 or mgst3a or gstz1 or ENSONIG00000029640 or LOC100534425 or ENSONIG00000040342 or ENSONIG00000041178
   Evidence: PMID 9380738

51. HMR_2070, EC 2.5.1.18
   2-hydroxyestrone-1-S-glutathione <-> estrone-2,3-quinone + GSH  (endoplasmic reticulum)
   Genes: ENSONIG00000000390 or gstt2 or LOC100689761 or LOC100700109 or ENSONIG00000008424 or mgst2 or LOC100709083 or LOC100699992 or ENSONIG00000017770 or mgst3a or gstz1 or ENSONIG00000029640 or LOC100534425 or ENSONIG00000040342 or ENSONIG00000041178
   Evidence: PMID 9380738, 12119004

52. HMR_2074, EC 2.5.1.18
   2-hydroxyestrone-4-S-glutathione <-> estrone-2,3-quinone + GSH  (endoplasmic reticulum)
   Genes: ENSONIG00000000390 or gstt2 or LOC100689761 or LOC100700109 or ENSONIG00000008424 or mgst2 or LOC100709083 or LOC100699992 or ENSONIG00000017770 or mgst3a or gstz1 or ENSONIG00000029640 or LOC100534425 or ENSONIG00000040342 or ENSONIG00000041178
   Evidence: PMID 9380738

53. HMR_2085, EC 2.5.1.18
   4-hydroxyestrone-2-S-glutathione <-> estrone-3,4-quinone + GSH  (endoplasmic reticulum)
   Genes: ENSONIG00000000390 or gstt2 or LOC100689761 or LOC100700109 or ENSONIG00000008424 or mgst2 or LOC100709083 or LOC100699992 or ENSONIG00000017770 or mgst3a or gstz1 or ENSONIG00000029640 or LOC100534425 or ENSONIG00000040342 or ENSONIG00000041178
   Evidence: PMID 9380738, 12119004

54. HMR_2097, EC 2.5.1.18
   17beta-estradiol-3,4-quinone + GSH <-> 4-hydroxy-17beta-estradiol-2-S-glutathione  (endoplasmic reticulum)
   Genes: ENSONIG00000000390 or gstt2 or LOC100689761 or LOC100700109 or ENSONIG00000008424 or mgst2 or LOC100709083 or LOC100699992 or ENSONIG00000017770 or mgst3a or gstz1 or ENSONIG00000029640 or LOC100534425 or ENSONIG00000040342 or ENSONIG00000041178
   Evidence: PMID 12119004, 9380738

55. HMR_2108, EC 2.5.1.18
   17beta-estradiol-2,3-quinone + GSH <-> 2-hydroxy-17beta-estradiol-4-S-glutathione  (endoplasmic reticulum)
   Genes: ENSONIG00000000390 or gstt2 or LOC100689761 or LOC100700109 or ENSONIG00000008424 or mgst2 or LOC100709083 or LOC100699992 or ENSONIG00000017770 or mgst3a or gstz1 or ENSONIG00000029640 or LOC100534425 or ENSONIG00000040342 or ENSONIG00000041178
   Evidence: PMID 9705753

56. HMR_2112, EC 2.5.1.18
   17beta-estradiol-2,3-quinone + GSH <-> 2-hydroxy-17beta-estradiol-1-S-glutathione  (endoplasmic reticulum)
   Genes: ENSONIG00000000390 or gstt2 or LOC100689761 or LOC100700109 or ENSONIG00000008424 or mgst2 or LOC100709083 or LOC100699992 or ENSONIG00000017770 or mgst3a or gstz1 or ENSONIG00000029640 or LOC100534425 or ENSONIG00000040342 or ENSONIG00000041178
   Evidence: PMID 9380738

57. HMR_2071, EC 2.5.1.18
   2-hydroxyestrone-1-S-glutathione <-> estrone-2,3-quinone + GSH  (peroxisome)
   Genes: ENSONIG00000000390 or gstt2 or LOC100689761 or LOC100700109 or ENSONIG00000008424 or mgst2 or LOC100709083 or LOC100699992 or ENSONIG00000017770 or mgst3a or gstz1 or ENSONIG00000029640 or LOC100534425 or ENSONIG00000040342 or ENSONIG00000041178
   Evidence: PMID 9380738, 12119004

58. HMR_2075, EC 2.5.1.18
   2-hydroxyestrone-4-S-glutathione <-> estrone-2,3-quinone + GSH  (peroxisome)
   Genes: ENSONIG00000000390 or gstt2 or LOC100689761 or LOC100700109 or ENSONIG00000008424 or mgst2 or LOC100709083 or LOC100699992 or ENSONIG00000017770 or mgst3a or gstz1 or ENSONIG00000029640 or LOC100534425 or ENSONIG00000040342 or ENSONIG00000041178
   Evidence: PMID 9380738

59. HMR_2086, EC 2.5.1.18
   4-hydroxyestrone-2-S-glutathione <-> estrone-3,4-quinone + GSH  (peroxisome)
   Genes: ENSONIG00000000390 or gstt2 or LOC100689761 or LOC100700109 or ENSONIG00000008424 or mgst2 or LOC100709083 or LOC100699992 or ENSONIG00000017770 or mgst3a or gstz1 or ENSONIG00000029640 or LOC100534425 or ENSONIG00000040342 or ENSONIG00000041178
   Evidence: PMID 9380738, 12119004

60. HMR_2098, EC 2.5.1.18
   17beta-estradiol-3,4-quinone + GSH <-> 4-hydroxy-17beta-estradiol-2-S-glutathione  (peroxisome)
   Genes: ENSONIG00000000390 or gstt2 or LOC100689761 or LOC100700109 or ENSONIG00000008424 or mgst2 or LOC100709083 or LOC100699992 or ENSONIG00000017770 or mgst3a or gstz1 or ENSONIG00000029640 or LOC100534425 or ENSONIG00000040342 or ENSONIG00000041178
   Evidence: PMID 12119004, 9380738

61. HMR_2109, EC 2.5.1.18
   17beta-estradiol-2,3-quinone + GSH <-> 2-hydroxy-17beta-estradiol-4-S-glutathione  (peroxisome)
   Genes: ENSONIG00000000390 or gstt2 or LOC100689761 or LOC100700109 or ENSONIG00000008424 or mgst2 or LOC100709083 or LOC100699992 or ENSONIG00000017770 or mgst3a or gstz1 or ENSONIG00000029640 or LOC100534425 or ENSONIG00000040342 or ENSONIG00000041178
   Evidence: PMID 9705753

62. HMR_2113, EC 2.5.1.18
   17beta-estradiol-2,3-quinone + GSH <-> 2-hydroxy-17beta-estradiol-1-S-glutathione  (peroxisome)
   Genes: ENSONIG00000000390 or gstt2 or LOC100689761 or LOC100700109 or ENSONIG00000008424 or mgst2 or LOC100709083 or LOC100699992 or ENSONIG00000017770 or mgst3a or gstz1 or ENSONIG00000029640 or LOC100534425 or ENSONIG00000040342 or ENSONIG00000041178
   Evidence: PMID 9380738

63. Peroxidase (HMR_2089), EC 1.11.1.7, 1.11.1.8, 1.11.2.2
   17beta-estradiol-3,4-semiquinone + 2 H2O <-> 4-hydroxy-17beta-estradiol + H2O2  (lysosome)
   Genes: mpx or LOC100701938 or epx or tpo or LOC100706151

64. HMR_2091
   17beta-estradiol-3,4-semiquinone + O2 -> 17beta-estradiol-3,4-quinone + O2-  (cytosol)
   Evidence: PMID 9380738

65. HMR_2100, EC 1.11.1.7, 1.11.1.8, 1.11.2.2
   17beta-estradiol-2,3-semiquinone + 2 H2O <-> 2-hydroxyestradiol-17beta + H+ + H2O2  (lysosome)
   Genes: mpx or LOC100701938 or epx or tpo or LOC100706151

66. HMR_2102
   17beta-estradiol-2,3-semiquinone + O2 -> 17beta-estradiol-2,3-quinone + H+ + O2-  (cytosol)
   Evidence: PMID 9380738